AMP biosynthesis via de novo pathway in Phaeobacter gallaeciensis

Class: Purine metabolism. Proteins placed by automatic annotation (unreviewed entries).

Sub-pathway: AMP from IMP
Step 1 of 2: adenylosuccinate synthase (EC 6.3.4.4). Genes: purA (JL2886_00870, A0A1B0ZNY3)
  IMP + L-aspartate + GTP = N(6)-(1,2-dicarboxyethyl)-AMP + GDP + phosphate + 2 H(+) [RHEA:15753]
Step 2 of 2: adenylosuccinate lyase (EC 4.3.2.2). Genes: purB,ADSL (JL2886_00387, A0A1B0ZMC7)
  (2S)-2-[5-amino-1-(5-phospho-beta-D-ribosyl)imidazole-4-carboxamido]succinate = 5-amino-1-(5-phospho-beta-D-ribosyl)imidazole-4-carboxamide + fumarate [RHEA:23920]
  N(6)-(1,2-dicarboxyethyl)-AMP = fumarate + AMP [RHEA:16853]
